Nitrotoluene degradation - Pseudomonas phytophila
KEGG pathway ppao00633
Organism: Pseudomonas phytophila (Prokaryotes > Bacteria > other Gammaproteobacteria > Pseudomonas)
Derived from the reference map by orthology, which does not show that the pathway is active here.
Class: Metabolism > Xenobiotics biodegradation and metabolism

## Reactions
Trinitrotoluene => 4-Hydroxylamino-2,6-dinitrotoluene. Trinitrotoluene + 2 NADPH + 2 H+ <=> 4-Hydroxylamino-2,6-dinitrotoluene + 2 NADP+ + H2O (R08014, EC 1.-.-.-). Catalysed by N-ethylmaleimide reductase: K3169_10585, K3169_11930, K3169_24500.
Trinitrotoluene => 4-Hydroxylamino-2,6-dinitrotoluene. Trinitrotoluene + 2 NADH + 2 H+ <=> 4-Hydroxylamino-2,6-dinitrotoluene + 2 NAD+ + H2O (R08017, EC 1.-.-.-). Catalysed by N-ethylmaleimide reductase: K3169_10585, K3169_11930, K3169_24500.
Trinitrotoluene => 2-Hydroxylamino-4,6-dinitrotoluene. Trinitrotoluene + 2 NADH + 2 H+ <=> 2-Hydroxylamino-4,6-dinitrotoluene + 2 NAD+ + H2O (R08042, EC 1.-.-.-). Catalysed by N-ethylmaleimide reductase: K3169_10585, K3169_11930, K3169_24500.
